Pathway: Valine, leucine and isoleucine biosynthesis - Listeria innocua (serotype 6a)
KEGG pathway lin00290
Organism: Listeria innocua (serotype 6a) (Prokaryotes > Bacteria > Bacilli > Listeria)
Genes are placed on KEGG's reference pathway by orthology. The organism may not use every step.
Class: Metabolism > Amino acid metabolism

Valine/isoleucine biosynthesis, pyruvate => valine / 2-oxobutanoate => isoleucine (module M00019, complete in this genome):
Step 1: Pyruvate => (S)-2-Acetolactate. (S)-2-Acetolactate + CO2 <=> 2 Pyruvate (R00226, EC 2.2.1.6). Catalysed by acetolactate synthase I/II/III large subunit: ilvB, alsS; acetolactate synthase I/III small subunit: ilvN.
Step 2: (S)-2-Acetolactate <=> 3-Hydroxy-3-methyl-2-oxobutanoic acid (R05071, EC 1.1.1.86). Catalysed by ketol-acid reductoisomerase: ilvC.
Step 3: 3-Hydroxy-3-methyl-2-oxobutanoic acid <=> (R)-2,3-Dihydroxy-3-methylbutanoate. (R)-2,3-Dihydroxy-3-methylbutanoate + NADP+ <=> 3-Hydroxy-3-methyl-2-oxobutanoic acid + NADPH + H+ (R04440, EC 1.1.1.86). Catalysed by ketol-acid reductoisomerase: ilvC.
- Alternative to steps 2-3: (S)-2-Acetolactate => (R)-2,3-Dihydroxy-3-methylbutanoate. (R)-2,3-Dihydroxy-3-methylbutanoate + NADP+ <=> (S)-2-Acetolactate + NADPH + H+ (R04439, EC 1.1.1.86). Catalysed by ketol-acid reductoisomerase: ilvC.
Step 4: (R)-2,3-Dihydroxy-3-methylbutanoate => 3-Methyl-2-oxobutanoic acid. (R)-2,3-Dihydroxy-3-methylbutanoate <=> 3-Methyl-2-oxobutanoic acid + H2O (R04441, EC 4.2.1.9). Catalysed by dihydroxy-acid dehydratase: ilvD.
Step 5: 3-Methyl-2-oxobutanoic acid => L-Valine. L-Valine + 2-Oxoglutarate <=> 3-Methyl-2-oxobutanoic acid + L-Glutamate (R01214, EC 2.6.1.42). Catalysed by branched-chain amino acid aminotransferase: lin0977.
Step 6: New starting compound: 2-Oxobutanoate => (S)-2-Aceto-2-hydroxybutanoate. Pyruvate + 2-Oxobutanoate <=> (S)-2-Aceto-2-hydroxybutanoate + CO2 (R08648, EC 2.2.1.6). Catalysed by acetolactate synthase I/II/III large subunit: ilvB, alsS; acetolactate synthase I/III small subunit: ilvN.
Step 7: (S)-2-Aceto-2-hydroxybutanoate <=> (R)-3-Hydroxy-3-methyl-2-oxopentanoate (R05069, EC 1.1.1.86). Catalysed by ketol-acid reductoisomerase: ilvC.
Step 8: (R)-3-Hydroxy-3-methyl-2-oxopentanoate <=> (R)-2,3-Dihydroxy-3-methylpentanoate. (R)-2,3-Dihydroxy-3-methylpentanoate + NADP+ <=> (R)-3-Hydroxy-3-methyl-2-oxopentanoate + NADPH + H+ (R05068, EC 1.1.1.86). Catalysed by ketol-acid reductoisomerase: ilvC.
Step 9: (R)-2,3-Dihydroxy-3-methylpentanoate => (S)-3-Methyl-2-oxopentanoic acid. (R)-2,3-Dihydroxy-3-methylpentanoate <=> (S)-3-Methyl-2-oxopentanoic acid + H2O (R05070, EC 4.2.1.9). Catalysed by dihydroxy-acid dehydratase: ilvD.
Step 10: (S)-3-Methyl-2-oxopentanoic acid => L-Isoleucine. L-Isoleucine + 2-Oxoglutarate <=> (S)-3-Methyl-2-oxopentanoic acid + L-Glutamate (R02199, EC 2.6.1.42). Catalysed by branched-chain amino acid aminotransferase: lin0977.

Leucine biosynthesis, 2-oxoisovalerate => 2-oxoisocaproate (module M00432, complete in this genome):
Step 1: 3-Methyl-2-oxobutanoic acid + Acetyl-CoA => alpha-Isopropylmalate. alpha-Isopropylmalate + CoA <=> Acetyl-CoA + 3-Methyl-2-oxobutanoic acid + H2O (R01213, EC 2.3.3.13). Catalysed by 2-isopropylmalate synthase: leuA.
Step 2: alpha-Isopropylmalate <=> (2R,3S)-3-Isopropylmalate. alpha-Isopropylmalate <=> 2-Isopropylmaleate + H2O (R03968, EC 4.2.1.33). Catalysed by 3-isopropylmalate/(R)-2-methylmalate dehydratase large subunit: leuC; 3-isopropylmalate/(R)-2-methylmalate dehydratase small subunit: leuD. Then: (2R,3S)-3-Isopropylmalate <=> 2-Isopropylmaleate + H2O (R04001, EC 4.2.1.33). Catalysed by 3-isopropylmalate/(R)-2-methylmalate dehydratase large subunit: leuC; 3-isopropylmalate/(R)-2-methylmalate dehydratase small subunit: leuD.
Step 3: (2R,3S)-3-Isopropylmalate => 4-Methyl-2-oxopentanoate. (2R,3S)-3-Isopropylmalate + NAD+ <=> (2S)-2-Isopropyl-3-oxosuccinate + NADH + H+ (R04426, EC 1.1.1.85). Catalysed by 3-isopropylmalate dehydrogenase: leuB. Then: 4-Methyl-2-oxopentanoate + CO2 <=> (2S)-2-Isopropyl-3-oxosuccinate (R01652). Non-enzymatic.

Isoleucine biosynthesis, pyruvate => 2-oxobutanoate (module M00535, partly present):
Step 1: Pyruvate => (R)-2-Methylmalate. Reaction R07399. No gene is listed for this step.
Step 2: (R)-2-Methylmalate => 2-Methylmaleate. (R)-2-Methylmalate <=> 2-Methylmaleate + H2O (R03896, EC 4.2.1.35). Catalysed by 3-isopropylmalate/(R)-2-methylmalate dehydratase large subunit: leuC; 3-isopropylmalate/(R)-2-methylmalate dehydratase small subunit: leuD.
Step 3: 2-Methylmaleate => D-erythro-3-Methylmalate. 2-Methylmaleate + H2O <=> D-erythro-3-Methylmalate (R03898, EC 4.2.1.35). Catalysed by 3-isopropylmalate/(R)-2-methylmalate dehydratase large subunit: leuC; 3-isopropylmalate/(R)-2-methylmalate dehydratase small subunit: leuD.
Step 4: D-erythro-3-Methylmalate => 2-Oxobutanoate. 2-Oxobutanoate + CO2 + NADH + H+ <=> D-erythro-3-Methylmalate + NAD+ (R00994, EC 1.1.1.85). Catalysed by 3-isopropylmalate dehydrogenase: leuB.

Further reactions:
- L-Threonine => 2-Oxobutanoate. L-Threonine <=> 2-Oxobutanoate + Ammonia (R00996, EC 4.3.1.19). Catalysed by threonine dehydratase: ilvA.
- L-Leucine <=> 4-Methyl-2-oxopentanoate. L-Leucine + 2-Oxoglutarate <=> 4-Methyl-2-oxopentanoate + L-Glutamate (R01090, EC 2.6.1.42). Catalysed by branched-chain amino acid aminotransferase: lin0977.

Modules complete in this genome:
- Valine/isoleucine biosynthesis, pyruvate => valine / 2-oxobutanoate => isoleucine (M00019)
- Isoleucine biosynthesis, threonine => 2-oxobutanoate => isoleucine (M00570)
- Leucine biosynthesis, 2-oxoisovalerate => 2-oxoisocaproate (M00432)
